Organism: Powellomyces hirtus. Proteins placed by automatic annotation (unreviewed entries).

Sub-pathway: N-acetyl-alpha-D-glucosamine 1-phosphate from alpha-D-glucosamine 6-phosphate (route I)
Step 1 of 2: glucosamine-phosphate N-acetyltransferase (EC 2.3.1.4). Genes: PhCBS80983_g03462 (A0A507E2H3)
  D-glucosamine 6-phosphate + acetyl-CoA = N-acetyl-D-glucosamine 6-phosphate + CoA + H(+) [RHEA:10292]
Step 2 of 2: phosphoacetylglucosamine mutase (EC 5.4.2.3). Genes: PhCBS80983_g03726 (A0A507E1D8)
  N-acetyl-alpha-D-glucosamine 1-phosphate = N-acetyl-D-glucosamine 6-phosphate [RHEA:23804]

Sub-pathway: alpha-D-glucosamine 6-phosphate from D-fructose 6-phosphate
Step 1 of 1: glutamine--fructose-6-phosphate transaminase (isomerizing) (EC 2.6.1.16). Genes: GFA1 (PhCBS80983_g05427, A0A507DVH1), GFA1 (PhCBS80983_g05663, A0A507DVQ4)
  D-fructose 6-phosphate + L-glutamine = D-glucosamine 6-phosphate + L-glutamate [RHEA:13237]

Pathway: UDP-N-acetyl-alpha-D-glucosamine biosynthesis (nucleotide-sugar biosynthesis) in Powellomyces hirtus.
